# VSIR
Organism: Pan troglodytes

Receptors in cell-cell communication lists:
1. SELPLG: listed by ConnectomeDB2025; inferred from the human pair; PMID 31645726